NAD(+) biosynthesis in Paenibacillus wynnii

Class: Cofactor biosynthesis. Proteins placed by automatic annotation (unreviewed entries).

Sub-pathway: iminoaspartate from L-aspartate (oxidase route)
Step 1 of 1: L-aspartate oxidase (EC 1.4.3.16). Genes: PWYN_11705 (A0A098MD73)
  L-aspartate + O2 = iminosuccinate + H2O2 [RHEA:25876]

Sub-pathway: nicotinate D-ribonucleotide from nicotinate
Step 1 of 1: nicotinate phosphoribosyltransferase (EC 6.3.4.21). Genes: PWYN_22500 (A0A098M753)
  5-phospho-alpha-D-ribose 1-diphosphate + nicotinate + ATP + H2O = nicotinate beta-D-ribonucleotide + ADP + phosphate + diphosphate [RHEA:36163]

Sub-pathway: quinolinate from iminoaspartate
Step 1 of 1: quinolinate synthase (EC 2.5.1.72). Genes: nadA (PWYN_11710, A0A098MEG2)
  iminosuccinate + dihydroxyacetone phosphate = quinolinate + phosphate + 2 H2O + H(+) [RHEA:25888]

Sub-pathway: nicotinate D-ribonucleotide from quinolinate
Step 1 of 1: nicotinate-nucleotide diphosphorylase (carboxylating) (EC 2.4.2.19). Genes: PWYN_11700 (A0A098MBJ3)
  nicotinate beta-D-ribonucleotide + CO2 + diphosphate = quinolinate + 5-phospho-alpha-D-ribose 1-diphosphate + 2 H(+) [RHEA:12733]

Sub-pathway: deamido-NAD(+) from nicotinate D-ribonucleotide
Step 1 of 1: nicotinate-nucleotide adenylyltransferase (EC 2.7.7.18). Genes: nadD (PWYN_04275, A0A098M801)
  nicotinate beta-D-ribonucleotide + ATP + H(+) = deamido-NAD(+) + diphosphate [RHEA:22860]

Sub-pathway: NAD(+) from deamido-NAD(+) (ammonia route)
Step 1 of 1: NAD(+) synthase (EC 6.3.1.5). Genes: nadE (PWYN_09150, A0A098MAA9)
  deamido-NAD(+) + NH4(+) + ATP = AMP + diphosphate + NAD(+) + H(+) [RHEA:21188]
